Protoporphyrin-IX biosynthesis in Slackia heliotrinireducens DSM 20476

Class: Porphyrin-containing compound metabolism. Proteins placed by automatic annotation (unreviewed entries).

Sub-pathway: 5-aminolevulinate from L-glutamyl-tRNA(Glu)
Step 1 of 2: glutamyl-tRNA reductase (EC 1.2.1.70). Genes: hemA (Shel_11600, C7N5K9)
  (S)-4-amino-5-oxopentanoate + tRNA(Glu) + NADP(+) = L-glutamyl-tRNA(Glu) + NADPH + H(+) [RHEA:12344]
Step 2 of 2: glutamate-1-semialdehyde 2,1-aminomutase (EC 5.4.3.8). Genes: hemL (Shel_11660, C7N5L5)
  (S)-4-amino-5-oxopentanoate = 5-aminolevulinate [RHEA:14265]

Sub-pathway: coproporphyrinogen-III from 5-aminolevulinate
Step 1 of 4: porphobilinogen synthase (EC 4.2.1.24). Genes: Shel_11640 (C7N5L3)
  2 5-aminolevulinate = porphobilinogen + 2 H2O + H(+) [RHEA:24064]
Step 2 of 4: hydroxymethylbilane synthase (EC 2.5.1.61). Genes: hemC (Shel_11610, C7N5L0)
  4 porphobilinogen + H2O = hydroxymethylbilane + 4 NH4(+) [RHEA:13185]
